A KEGG organism pathway
Organism: Paramixta manurensis (Prokaryotes > Bacteria > Enterobacteria > Paramixta)
Projected from a reference pathway through KEGG orthologs, so not all of it need apply to this organism.

## Genes
  PMPD1_2410: Long-chain fatty acid--CoA ligase [K01897; EC 6.2.1.3]
  PMPD1_4060: NADH pyrophosphatase [K03426; EC 3.6.1.22]
  PMPD1_1069: FAD-binding oxidoreductase [K00803; EC 2.5.1.26]
  PMPD1_2704: FAD-binding oxidoreductase [K00803; EC 2.5.1.26]
  PMPD1_1861: NADP-dependent isocitrate dehydrogenase [K00031; EC 1.1.1.42]
  PMPD1_0688: catalase [K03781; EC 1.11.1.6]
  PMPD1_2045: Catalase [K03781; EC 1.11.1.6]
  PMPD1_2977: Catalase [K03781; EC 1.11.1.6]
  PMPD1_1777: Superoxide dismutase [K04565; EC 1.15.1.1]
  PMPD1_0107: Manganese superoxide dismutase [K04564; EC 1.15.1.1]

Name of this pathway: Peroxisome - Paramixta manurensis
KEGG pathway pmak04146
Class: Cellular Processes > Transport and catabolism
